Pathway: Inositol phosphate metabolism - Pseudomonas coronafaciens pv. oryzae
KEGG pathway pcof00562
Organism: Pseudomonas coronafaciens pv. oryzae (Prokaryotes > Bacteria > other Gammaproteobacteria > Pseudomonas)
Genes are placed on KEGG's reference pathway by orthology. The organism may not use every step.
Class: Metabolism > Carbohydrate metabolism

Reactions
1D-myo-Inositol 3-phosphate => myo-Inositol. 1D-myo-Inositol 3-phosphate + H2O <=> myo-Inositol + Orthophosphate (R01187, EC 3.1.3.25). Catalysed by myo-inositol-1(or 4)-monophosphatase: POR16_18075, POR16_21875.
Inositol 1-phosphate => myo-Inositol. Inositol 1-phosphate + H2O <=> myo-Inositol + Orthophosphate (R01185, EC 3.1.3.25). Catalysed by myo-inositol-1(or 4)-monophosphatase: POR16_18075, POR16_21875.
myo-Inositol <=> 2,4,6/3,5-Pentahydroxycyclohexanone. myo-Inositol + NAD+ <=> 2,4,6/3,5-Pentahydroxycyclohexanone + NADH + H+ (R01183, EC 1.1.1.18). Catalysed by myo-inositol 2-dehydrogenase / D-chiro-inositol 1-dehydrogenase: POR16_14895.
2,4,6/3,5-Pentahydroxycyclohexanone <=> 3D-3,5/4-Trihydroxycyclohexane-1,2-dione. 2,4,6/3,5-Pentahydroxycyclohexanone <=> 3D-3,5/4-Trihydroxycyclohexane-1,2-dione + H2O (R02782, EC 4.2.1.44). Catalysed by inosose dehydratase: iolE (POR16_14920).
3D-3,5/4-Trihydroxycyclohexane-1,2-dione => 5-Deoxy-D-glucuronate. 3D-3,5/4-Trihydroxycyclohexane-1,2-dione + H2O <=> 5-Deoxy-D-glucuronate (R08603, EC 3.7.1.22). Catalysed by 3D-(3,5/4)-trihydroxycyclohexane-1,2-dione acylhydrolase (decyclizing): iolD (POR16_14900).
5-Deoxy-D-glucuronate <=> 2-Deoxy-5-keto-D-gluconic acid (R08503, EC 5.3.1.30). Catalysed by 5-deoxy-glucuronate isomerase: iolB (POR16_14915).
2-Deoxy-5-keto-D-gluconic acid => 2-Deoxy-5-keto-D-gluconic acid 6-phosphate. 2-Deoxy-5-keto-D-gluconic acid + ATP <=> 2-Deoxy-5-keto-D-gluconic acid 6-phosphate + ADP (R05661, EC 2.7.1.92). Catalysed by 5-dehydro-2-deoxygluconokinase: iolC (POR16_14925).
3-Oxopropanoate => Acetyl-CoA. 3-Oxopropanoate + CoA + NAD+ <=> Acetyl-CoA + CO2 + NADH + H+ (R00705, EC 1.2.1.18, 1.2.1.27). Catalysed by malonate-semialdehyde dehydrogenase (acetylating) / methylmalonate-semialdehyde dehydrogenase: mmsA (POR16_14910), mmsA (POR16_21200), mmsA (POR16_21280).
3-Oxopropanoate => Acetyl-CoA. 3-Oxopropanoate + CoA + NADP+ <=> Acetyl-CoA + CO2 + NADPH + H+ (R00706, EC 1.2.1.18). Catalysed by malonate-semialdehyde dehydrogenase (acetylating) / methylmalonate-semialdehyde dehydrogenase: mmsA.
Glycerone phosphate => D-Glyceraldehyde 3-phosphate. D-Glyceraldehyde 3-phosphate <=> Glycerone phosphate (R01015, EC 5.3.1.1). Catalysed by triosephosphate isomerase (TIM): POR16_04430.
myo-Inositol 4-phosphate => myo-Inositol. myo-Inositol 4-phosphate + H2O <=> myo-Inositol + Orthophosphate (R01186, EC 3.1.3.25). Catalysed by myo-inositol-1(or 4)-monophosphatase: POR16_18075, POR16_21875.
1D-chiro-Inositol <=> 1-Keto-D-chiro-inositol. 1D-chiro-Inositol + NAD+ <=> 1-Keto-D-chiro-inositol + NADH + H+ (R09951, EC 1.1.1.369). Catalysed by myo-inositol 2-dehydrogenase / D-chiro-inositol 1-dehydrogenase: POR16_14895.
1-Keto-D-chiro-inositol <=> 2,4,6/3,5-Pentahydroxycyclohexanone (R09952, EC 5.3.99.11). Catalysed by 2-keto-myo-inositol isomerase: POR16_14905.
